Organism: Mus musculus (translated from human by orthology)

Regulation collected from pathway and interaction resources:
1. Csnk2a1 (Casein kinase II subunit alpha) activates [this gene product] [PhosphoSite, SIGNOR; PMID 26406980, 17520485]
2. Prkcd (Protein kinase C delta type) activates [this gene product] [PhosphoSite, SIGNOR, iPTMnet; PMID 25725289]
3. Sp1 represses transcription of [this gene product] [ExTRI, TRRUST, DoRothEA confidence D; PMID 11027664, 18064606, 19193655]
4. Cebpa (CCAAT/enhancer-binding protein alpha) represses transcription of [this gene product] [ExTRI, GEREDB, NTNU.Curated, PAZAR, DoRothEA confidence D; PMID 20032083]
5. Foxp3 (Forkhead box protein P3) regulates transcription of [this gene product] [HTRIdb; PMID 20554955]
6. Hif1a (Hypoxia-inducible factor 1-alpha) represses transcription of [this gene product] [TRRUST, DoRothEA confidence D; PMID 19853583]
7. Jun (Transcription factor Jun) represses transcription of [this gene product] [ExTRI, NTNU.Curated; PMID 21145879]
8. Phosphorylation at Ser254 by Csnk2a1 [PhosphoSite, SIGNOR; PMID 17520485]
9. Phosphorylation at Ser266 by Prkaca [PhosphoSite]
10. Phosphorylation at Ser273 by Prkaca [PhosphoSite]
11. Phosphorylation at Thr276 by Prkaca [PhosphoSite]
12. Phosphorylation at Ser281 by Prkcd [PhosphoSite, SIGNOR; PMID 25725289]; Prkaca [PhosphoSite]
13. Phosphorylation at Ser288 by Prkaca [PhosphoSite]

Target: Slc29a1
Identifier: Q9JIM1
Protein name: Equilibrative nucleoside transporter 1